MapMan bin: RNA processing > mRNA sequestration
Species: Avicennia marina
Database: MapMan bin assignment (PLAZA 5.0)
Identifier: 16.8
Parent bin: RNA processing
Child terms with annotated genes: RNA processing > mRNA sequestration > mRNA endoribonuclease (G3BP) (9); RNA processing > mRNA sequestration > mRNA-binding regulatory factor (TZF) (17); RNA processing > mRNA sequestration > mRNA-binding regulatory factor (UBP1) (4); RNA processing > mRNA sequestration > mRNA-binding regulatory factor (RBP45/47) (8); RNA processing > mRNA sequestration > ribonuclease (TSN) (2)

RNA processing > mRNA sequestration > mRNA endoribonuclease (G3BP) (9):
- MSTRG.24659
- MSTRG.17991
- MSTRG.7742
- MSTRG.21925
- MSTRG.3358
- MSTRG.15448
- MSTRG.18833
- MSTRG.12770
- MSTRG.18352

RNA processing > mRNA sequestration > mRNA-binding regulatory factor (TZF) (17):
MSTRG.10589, MSTRG.17030, MSTRG.26399, MSTRG.202, MSTRG.5023, MSTRG.28069, MSTRG.25930, MSTRG.20581, MSTRG.11677, MSTRG.1670, MSTRG.1671, MSTRG.19877, MSTRG.15136, MSTRG.8960, MSTRG.14039, MSTRG.6441, MSTRG.8335

RNA processing > mRNA sequestration > mRNA-binding regulatory factor (UBP1) (4):
- MSTRG.10932
- MSTRG.19444
- MSTRG.22535
- MSTRG.26483

RNA processing > mRNA sequestration > mRNA-binding regulatory factor (RBP45/47) (8):
- MSTRG.14433
- MSTRG.15980
- MSTRG.16760
- MSTRG.20140
- MSTRG.21383
- MSTRG.22275
- MSTRG.24320
- MSTRG.7224

RNA processing > mRNA sequestration > ribonuclease (TSN) (2):
MSTRG.9381 MSTRG.4649
